# Protein export - Marinibacterium sp. SX1
KEGG pathway masx03060
Organism: Marinibacterium sp. SX1 (Prokaryotes > Bacteria > Alphaproteobacteria > Marinibacterium)
Derived from the reference map by orthology, which does not show that the pathway is active here.
Only part of this genome's gene assignments is listed here.
Class: Genetic Information Processing > Folding, sorting and degradation

The protein export is the active transport of proteins from the cytoplasm to the exterior of the cell, or to the periplasmic compartment in Gram-negative bacteria. The sec dependent pathway is the general protein export system that transports newly synthesized proteins into or across the cell membrane. The translocation channel is formed from a conserved trimeric membrane protein complex, called the Sec61/SecY complex. The twin-arginine translocation (Tat) pathway is another protein transport system that transports folded proteins in bacteria, archaea, and chloroplasts. Many Tat systems comprise three functionally different membrane proteins, TatA, TatB, and TatC, but TatA and TatE seem to have overlapping functions, with TatA having by far the more important role.

## Genes
* secG (ACK3BB_17765): preprotein translocase subunit SecG [K03075]
* secY (ACK3BB_20955): preprotein translocase subunit SecY [K03076]
